Organism: Erigeron canadensis
Source: MapMan bin assignment (PLAZA 5.0)

Genes assigned to this bin (1):
- ECA234G1860

MapMan bin: Coenzyme metabolism > chlorophyll metabolism > chlorophyll catabolism > chlorophyll b reductase complex > component NYC1
Identifier: 7.13.2.4.1
Parent bin: Coenzyme metabolism > chlorophyll metabolism > chlorophyll catabolism > chlorophyll b reductase complex
